A KEGG organism pathway
Organism: Aneurinibacillus sp. XH2 (Prokaryotes > Bacteria > Bacilli > Aneurinibacillus)
Derived from the reference map by orthology, which does not show that the pathway is active here.

Reactions
- Palmitoyl-CoA => Hexadecanoic acid. Palmitoyl-CoA + H2O <=> CoA + Hexadecanoic acid (R01274, EC 3.1.2.2, 3.1.2.-). Catalysed by acyl-CoA thioesterase I: ACH33_15655.
- Octadecanoyl-[acyl-carrier protein] => Oleoyl-[acyl-carrier protein]. Octadecanoyl-[acyl-carrier protein] + 2 Reduced ferredoxin + Oxygen + 2 H+ <=> Oleoyl-[acyl-carrier protein] + 2 Oxidized ferredoxin + 2 H2O (R03370, EC 1.14.19.2). Catalysed by acyl-[acyl-carrier protein] desaturase: ACH33_05590.

The pathway described above: Biosynthesis of unsaturated fatty acids - Aneurinibacillus sp. XH2
KEGG pathway anx01040
Class: Metabolism > Lipid metabolism
